Stilbenoid, diarylheptanoid and gingerol biosynthesis in Physcomitrella patens subsp. patens
Subsystem of Path2Models BMID000000140910, a genome-scale metabolic model of Physcomitrella patens subsp. patens. It holds 6 reactions and 4 genes.
The model assigns no subsystems; reactions are grouped by the KEGG pathway of their KEGG reaction, so a group may be only a fragment of its pathway. Arrows are two-way because the pipeline did not curate directions.

reaction | equation | compartment | EC | gene rule | PMID
S-Adenosyl-L-methionine:caffeoyl-CoA 3-O-methyltransferase | H(+) + S-adenosyl-L-homocysteine + feruloyl-CoA ⇌ S-adenosyl-L-methionine + caffeoyl-CoA | intracellular | 2.1.1.104 | PHYPADRAFT_116394 | -
Caffeoyl-CoA:quinate O-(3,4-dihydroxycinnamoyl)transferase | CoA + chlorogenate ⇌ caffeoyl-CoA + (-)-quinate | intracellular | 2.3.1.133, 2.3.1.99, 3.1.2.- | PHYPADRAFT_105011 | -
5-O-caffeoylshikimic acid:shikimate hydroxycinnamoyltransferase | CoA + caffeoylshikimate ⇌ caffeoyl-CoA + shikimate | intracellular | 2.3.1.133, 3.1.2.- | PHYPADRAFT_105011 | -
4-Coumaroyl-CoA:shikimate O-(hydroxycinnamoyl)transferase | CoA + 4-coumaroylshikimate ⇌ 4-coumaroyl-CoA + shikimate | intracellular | 2.3.1.133 | PHYPADRAFT_105011 | -
p-coumaroyl-CoA:quinate hydroxycinnamoyltransferase | CoA + trans-5-O-(4-coumaroyl)-D-quinate ⇌ 4-coumaroyl-CoA + (-)-quinate | intracellular | 2.3.1.133 | PHYPADRAFT_105011 | -
trans-cinnamate,NADPH:oxygen oxidoreductase (4-hydroxylating) | H2O + 4-coumaroyl-CoA + NADP(+) ⇌ H(+) + dioxygen + NADPH + (E)-cinnamoyl-CoA(4-) | intracellular | 1.14.13.11 | PHYPADRAFT_140533 or PHYPADRAFT_149501 | -